One subsystem of EMBL GEMs Sphingobacterium wenxiniae DSM 22789, a genome-scale metabolic model of Sphingobacterium wenxiniae DSM 22789: 8 reactions and 9 genes.
The model file names no subsystems; reactions are grouped by the subsystem or pathway that their identifiers have in BiGG, VMH, KEGG or MetaCyc, so a group may be only a fragment of its pathway.

- NADP+ + D-Serine <=> 2-Aminomalonate semialdehyde + H+ + NADPH in the cytosol. D-serine dehydrogenase, encoded by WP_093363381.1.
- NADP+ + L-Serine <=> 2-Aminomalonate semialdehyde + H+ + NADPH in the cytosol. L-serine dehydrogenase (EC 1.1.1.276), encoded by WP_093363381.1.
- L-Serine + 5,6,7,8-Tetrahydrofolate <=> Glycine + H2O + 5,10-Methylenetetrahydrofolate in the cytosol. Glycine hydroxymethyltransferase, reversible (EC 2.1.2.1), encoded by WP_093365933.1.
- Acetyl-CoA + Glycine <=> L-2-Amino-3-oxobutanoate + CoA in the cytosol. Glycine C-acetyltransferase (EC 2.3.1.37), encoded by WP_093364639.1 or WP_093367015.1.
- ATP + (R)-Glycerate => D-Glycerate 2-phosphate + ADP + H+ in the cytosol. Glycerate kinase (EC 2.7.1.31), no gene assigned.
- 3-Phospho-D-glycerate + NAD+ => 3-Phosphohydroxypyruvate + H+ + NADH in the cytosol. Phosphoglycerate dehydrogenase (EC 1.1.1.95), encoded by WP_093363794.1 or WP_093364301.1 or WP_093365499.1.
- 3-Phosphohydroxypyruvate + L-Glutamate => 2-Oxoglutarate + O-Phospho-L-serine in the cytosol. Phosphoserine transaminase (EC 2.6.1.52), encoded by WP_093363793.1.
- L-Serine => Ammonium + Pyruvate in the cytosol. L-serine deaminase (EC 4.3.1.19), encoded by WP_093364669.1.

Genes: WP_093363381.1, WP_093365933.1, WP_093364639.1, WP_093367015.1, WP_093363794.1, WP_093364301.1, WP_093365499.1, WP_093363793.1, WP_093364669.1

Subsystem: Glycine and Serine Metabolism